# Arginine and proline metabolism - Saliniradius amylolyticus
KEGG pathway salh00330
Organism: Saliniradius amylolyticus (Prokaryotes > Bacteria > other Gammaproteobacteria > Saliniradius)
The steps and any description are KEGG's general ones. This genome's genes are matched to them by orthology.
Class: Metabolism > Amino acid metabolism

Proline biosynthesis, glutamate => proline (module M00015, complete in this genome)
Step 1: L-Glutamate => L-Glutamyl 5-phosphate. ATP + L-Glutamate <=> ADP + L-Glutamyl 5-phosphate (R00239, EC 2.7.2.11). Catalysed by glutamate 5-kinase: proB (HMF8227_00760), HMF8227_02966.
Step 2: L-Glutamyl 5-phosphate => L-Glutamate 5-semialdehyde. L-Glutamate 5-semialdehyde + Orthophosphate + NADP+ <=> L-Glutamyl 5-phosphate + NADPH + H+ (R03313, EC 1.2.1.41). Catalysed by glutamate-5-semialdehyde dehydrogenase: proA (HMF8227_02965).
Step 3: L-Glutamate 5-semialdehyde <=> (S)-1-Pyrroline-5-carboxylate. L-Glutamate 5-semialdehyde <=> (S)-1-Pyrroline-5-carboxylate + H2O (R03314). Non-enzymatic.
Step 4: (S)-1-Pyrroline-5-carboxylate <=> L-Proline. L-Proline + NADP+ <=> (S)-1-Pyrroline-5-carboxylate + NADPH + H+ (R01251, EC 1.5.1.2). Catalysed by pyrroline-5-carboxylate reductase: proC (HMF8227_02424).

Proline degradation, proline => glutamate (module M00970, complete in this genome)
Step 1: L-Proline => (S)-1-Pyrroline-5-carboxylate. L-Proline + Quinone <=> (S)-1-Pyrroline-5-carboxylate + Hydroquinone (R01253, EC 1.5.5.2). Catalysed by RHH-type transcriptional regulator, proline utilization regulon repressor / proline dehydrogenase / delta 1-pyrroline-5-carboxylate dehydrogenase: putA (HMF8227_00538).
Step 2: (S)-1-Pyrroline-5-carboxylate <=> L-Glutamate 5-semialdehyde. L-Glutamate 5-semialdehyde <=> (S)-1-Pyrroline-5-carboxylate + H2O (R03314). Non-enzymatic.
Step 3: L-Glutamate 5-semialdehyde => L-Glutamate. L-Glutamate 5-semialdehyde + NADP+ + H2O <=> L-Glutamate + NADPH + H+ (R13148, EC 1.2.1.88). Catalysed by RHH-type transcriptional regulator, proline utilization regulon repressor / proline dehydrogenase / delta 1-pyrroline-5-carboxylate dehydrogenase: putA.

Arginine succinyltransferase pathway, arginine => glutamate (module M00879, partly present)
Step 1: L-Arginine => N2-Succinyl-L-arginine. Succinyl-CoA + L-Arginine <=> CoA + N2-Succinyl-L-arginine (R00832, EC 2.3.1.109). Catalysed by arginine N-succinyltransferase: HMF8227_02720.
Step 2: N2-Succinyl-L-arginine => N2-Succinyl-L-ornithine. N2-Succinyl-L-arginine + 2 H2O <=> N2-Succinyl-L-ornithine + CO2 + 2 Ammonia (R04189, EC 3.5.3.23). Catalysed by succinylarginine dihydrolase: astB (HMF8227_01295).
Step 3: N2-Succinyl-L-ornithine => N-Succinyl-L-glutamate 5-semialdehyde. Reaction R04217. No gene is listed for this step.
Step 4: N-Succinyl-L-glutamate 5-semialdehyde => N-Succinyl-L-glutamate. N-Succinyl-L-glutamate 5-semialdehyde + NAD+ + H2O <=> N-Succinyl-L-glutamate + NADH + H+ (R05049, EC 1.2.1.71). Catalysed by succinylglutamic semialdehyde dehydrogenase: astD (HMF8227_02719).
Step 5: N-Succinyl-L-glutamate => L-Glutamate. N-Succinyl-L-glutamate + H2O <=> L-Glutamate + Succinate (R00411, EC 3.5.1.96). Catalysed by succinylglutamate desuccinylase: astE (HMF8227_01651).

Polyamine biosynthesis, arginine => agmatine => putrescine => spermidine (module M00133, partly present)
Step 1: L-Arginine => Agmatine. L-Arginine <=> Agmatine + CO2 (R00566, EC 4.1.1.19). Catalysed by arginine decarboxylase: speA (HMF8227_02926).
Step 2: Agmatine => Putrescine. Agmatine + H2O <=> Putrescine + Urea (R01157, EC 3.5.3.11). Catalysed by agmatinase: speB (HMF8227_02925).
Step 3: New starting compound: S-Adenosyl-L-methionine => S-Adenosylmethioninamine. Reaction R00178. No gene is listed for this step.
Step 4: S-Adenosylmethioninamine + Putrescine => Spermidine. S-Adenosylmethioninamine + Putrescine <=> 5'-Methylthioadenosine + Spermidine (R01920, EC 2.5.1.16). Catalysed by spermidine synthase: speE (HMF8227_00333).

Further reactions
- N4-Acetylaminobutanal => 4-Acetamidobutanoate. N4-Acetylaminobutanal + NAD+ + H2O <=> 4-Acetamidobutanoate + NADH + H+ (R05050, EC 1.2.1.3). Catalysed by aldehyde dehydrogenase (NAD+): HMF8227_00223, HMF8227_02833.
- (S)-1-Pyrroline-5-carboxylate <=> L-Proline. L-Proline + NAD+ <=> (S)-1-Pyrroline-5-carboxylate + NADH + H+ (R01248, EC 1.5.1.2). Catalysed by pyrroline-5-carboxylate reductase: proC.
- 4-Aminobutyraldehyde => 4-Aminobutanoate. 4-Aminobutyraldehyde + NADP+ + H2O <=> 4-Aminobutanoate + NADPH + H+ (R01986, EC 1.2.1.3). Catalysed by aldehyde dehydrogenase (NAD+): HMF8227_00223, HMF8227_02833.
- 4-Aminobutyraldehyde => 4-Aminobutanoate. 4-Aminobutyraldehyde + NAD+ + H2O <=> 4-Aminobutanoate + NADH + H+ (R02549, EC 1.2.1.3). Catalysed by aldehyde dehydrogenase (NAD+): HMF8227_00223, HMF8227_02833.
- Agmatine => N1-[(S)-3-amino-3-carboxypropyl]agmatine. N1-[(S)-3-amino-3-carboxypropyl]agmatine + NADP+ + H2O <=> Agmatine + L-Aspartate 4-semialdehyde + NADPH + H+ (R13291, EC 1.5.1.55). Catalysed by carboxyaminopropylagmatine dehydrogenase: lys1 (HMF8227_02643).
- N1-[(S)-3-amino-3-carboxypropyl]agmatine => N1-(3-Aminopropyl)agmatine. N1-[(S)-3-amino-3-carboxypropyl]agmatine <=> N1-(3-Aminopropyl)agmatine + CO2 (R13284, EC 4.1.1.127). Catalysed by carboxyaminopropylagmatine decarboxylase: nspC (HMF8227_02644).
- Creatinine => N-Methylhydantoin. Creatinine + H2O <=> N-Methylhydantoin + Ammonia (R02922, EC 3.5.4.21). Catalysed by cytosine/creatinine deaminase: codA (HMF8227_01761).
- L-Glutamate 5-semialdehyde => L-Glutamate. L-Glutamate 5-semialdehyde + NAD+ + H2O <=> L-Glutamate + NADH + H+ (R00245, EC 1.2.1.88). Catalysed by RHH-type transcriptional regulator, proline utilization regulon repressor / proline dehydrogenase / delta 1-pyrroline-5-carboxylate dehydrogenase: putA.
- (S)-1-Pyrroline-5-carboxylate => L-Glutamate. (S)-1-Pyrroline-5-carboxylate + NAD+ + 2 H2O <=> L-Glutamate + NADH + H+ (R00707, EC 1.2.1.88). Catalysed by RHH-type transcriptional regulator, proline utilization regulon repressor / proline dehydrogenase / delta 1-pyrroline-5-carboxylate dehydrogenase: putA.
- L-Proline => Hydroxyproline. L-Proline + 2-Oxoglutarate + Oxygen <=> Hydroxyproline + Succinate + CO2 (R01252, EC 1.14.11.2). Catalysed by prolyl 4-hydroxylase: HMF8227_00613.
- L-1-Pyrroline-3-hydroxy-5-carboxylate => Hydroxyproline. Hydroxyproline + NAD+ <=> L-1-Pyrroline-3-hydroxy-5-carboxylate + NADH + H+ (R03291, EC 1.5.1.2). Catalysed by pyrroline-5-carboxylate reductase: proC.
- L-1-Pyrroline-3-hydroxy-5-carboxylate => Hydroxyproline. Hydroxyproline + NADP+ <=> L-1-Pyrroline-3-hydroxy-5-carboxylate + NADPH + H+ (R03293, EC 1.5.1.2). Catalysed by pyrroline-5-carboxylate reductase: proC.
- L-4-Hydroxyglutamate semialdehyde => L-erythro-4-Hydroxyglutamate. L-erythro-4-Hydroxyglutamate + NADH + H+ <=> L-4-Hydroxyglutamate semialdehyde + NAD+ + H2O (R05051, EC 1.2.1.88). Catalysed by RHH-type transcriptional regulator, proline utilization regulon repressor / proline dehydrogenase / delta 1-pyrroline-5-carboxylate dehydrogenase: putA.
- L-erythro-4-Hydroxyglutamate => (4R)-4-Hydroxy-2-oxoglutarate. L-erythro-4-Hydroxyglutamate + 2-Oxoglutarate <=> (4R)-4-Hydroxy-2-oxoglutarate + L-Glutamate (R05052, EC 2.6.1.1). Catalysed by aspartate aminotransferase: aspC (HMF8227_01119).
- L-erythro-4-Hydroxyglutamate => (4R)-4-Hydroxy-2-oxoglutarate. D-Aspartate + (4R)-4-Hydroxy-2-oxoglutarate <=> Oxaloacetate + L-erythro-4-Hydroxyglutamate (R05053, EC 2.6.1.21). Catalysed by D-alanine transaminase: HMF8227_01692.
- L-1-Pyrroline-3-hydroxy-5-carboxylate => L-erythro-4-Hydroxyglutamate. L-1-Pyrroline-3-hydroxy-5-carboxylate + NAD+ + 2 H2O <=> L-erythro-4-Hydroxyglutamate + NADH + H+ (R04444, EC 1.2.1.88). Catalysed by RHH-type transcriptional regulator, proline utilization regulon repressor / proline dehydrogenase / delta 1-pyrroline-5-carboxylate dehydrogenase: putA.
- L-1-Pyrroline-3-hydroxy-5-carboxylate => L-erythro-4-Hydroxyglutamate. L-1-Pyrroline-3-hydroxy-5-carboxylate + NADP+ + 2 H2O <=> L-erythro-4-Hydroxyglutamate + NADPH + H+ (R04445, EC 1.2.1.88). Catalysed by RHH-type transcriptional regulator, proline utilization regulon repressor / proline dehydrogenase / delta 1-pyrroline-5-carboxylate dehydrogenase: putA.

Modules complete in this genome
- Proline biosynthesis, glutamate => proline (M00015)
- Proline degradation, proline => glutamate (M00970)
